Type VII secretion system in Paenisporosarcina cavernae K2R23-3

Genome GCF_003595195.1 (Bacilli); 1 of 11 orthologous groups present.

- EccE, Type VII secretion system protein EccE (COG6050): D3873_RS10260 (WP_119883933.1, 119 aa)
Not found in this genome: EccA (COG1223), EccB (COG6049), EccC (COG6062), EspE (COG6052), EspF (COG6053), EspG (COG6054), EspH (COG6055), EspJ (COG6056), EspK (COG6057), EssA (COG6051)
